# Valine, leucine and isoleucine degradation - Tetragenococcus koreensis
KEGG pathway tkr00280
Organism: Tetragenococcus koreensis (Prokaryotes > Bacteria > Bacilli > Tetragenococcus)
The steps and any description are KEGG's general ones. This genome's genes are matched to them by orthology.
Class: Metabolism > Amino acid metabolism

Reactions
  L-Leucine <=> 4-Methyl-2-oxopentanoate. L-Leucine + 2-Oxoglutarate <=> 4-Methyl-2-oxopentanoate + L-Glutamate (R01090, EC 2.6.1.42). Catalysed by branched-chain amino acid aminotransferase: C7K43_06935.
  Enzyme N6-(dihydrolipoyl)lysine => Enzyme N6-(lipoyl)lysine. Enzyme N6-(dihydrolipoyl)lysine + NAD+ <=> Enzyme N6-(lipoyl)lysine + NADH + H+ (R07618, EC 1.8.1.4). Catalysed by dihydrolipoyl dehydrogenase: lpdA (C7K43_00995), lpdA (C7K43_03905).
  Acetyl-CoA + Acetoacetyl-CoA => (S)-3-Hydroxy-3-methylglutaryl-CoA. (S)-3-Hydroxy-3-methylglutaryl-CoA + CoA <=> Acetyl-CoA + H2O + Acetoacetyl-CoA (R01978, EC 2.3.3.10). Catalysed by hydroxymethylglutaryl-CoA synthase: C7K43_01055.
  (S)-3-Hydroxyisobutyrate <=> (S)-Methylmalonate semialdehyde. (S)-3-Hydroxyisobutyrate + NAD+ <=> (S)-Methylmalonate semialdehyde + NADH + H+ (R05066, EC 1.1.1.31). Catalysed by 3-hydroxyisobutyrate dehydrogenase: C7K43_01435, C7K43_01605.
  (S)-Methylmalonate semialdehyde => Methylmalonate. (S)-Methylmalonate semialdehyde + NAD+ + H2O <=> Methylmalonate + NADH + H+ (R03869, EC 1.2.1.3). Catalysed by aldehyde dehydrogenase (NAD+): C7K43_03385.
  L-Valine <=> 3-Methyl-2-oxobutanoic acid. L-Valine + 2-Oxoglutarate <=> 3-Methyl-2-oxobutanoic acid + L-Glutamate (R01214, EC 2.6.1.42). Catalysed by branched-chain amino acid aminotransferase: C7K43_06935.
  L-Isoleucine <=> (S)-3-Methyl-2-oxopentanoic acid. L-Isoleucine + 2-Oxoglutarate <=> (S)-3-Methyl-2-oxopentanoic acid + L-Glutamate (R02199, EC 2.6.1.42). Catalysed by branched-chain amino acid aminotransferase: C7K43_06935.
